Mycolic acid biosynthesis - Acidithiobacillus ferrooxidans ATCC 53993
KEGG pathway afe00074
Organism: Acidithiobacillus ferrooxidans ATCC 53993 (Prokaryotes > Bacteria > other Pseudomonadota > Acidithiobacillus)
The steps and any description are KEGG's general ones. This genome's genes are matched to them by orthology.
Class: Metabolism > Lipid metabolism

[Reactions]
* Malonyl-CoA + Acyl-carrier protein => Malonyl-[acyl-carrier protein]. Malonyl-CoA + Acyl-carrier protein <=> CoA + Malonyl-[acyl-carrier protein] (R01626, EC 2.3.1.39). Catalysed by [acyl-carrier-protein] S-malonyltransferase: Lferr_1582.
* Apo-[acyl-carrier protein] => Acyl-carrier protein. CoA + Apo-[acyl-carrier protein] <=> Adenosine 3',5'-bisphosphate + Acyl-carrier protein (R01625, EC 2.7.8.7). Catalysed by holo-[acyl-carrier protein] synthase: Lferr_1125.

[Other genes on the map]
* Lferr_0940: acyl carrier protein [K02078]
* Lferr_1584: acyl carrier protein [K02078]
